LRRC9
Organism: Homo sapiens
Evidence: text mining, prediction, high-throughput screens or automatic expansion of pathway diagrams; not curated as such by hand
Identifier: Q6ZRR7
Protein name: Leucine-rich repeat-containing protein 9

Text-mined or predicted regulation:
- Transcription factors without a cited paper, each regulates transcription of LRRC9: CEBPA, CTCF, E2F1, FOXA1, GATA3, HNF4A [PAZAR, DoRothEA confidence D]; HOXB13 [ReMap, DoRothEA confidence D]

Intercellular roles and location: intracellular